Organism: Hyphomicrobium denitrificans ATCC 51888. Proteins placed by automatic annotation (unreviewed entries).

Member: ribonucleoside-diphosphate reductase (EC 1.17.4.1). Genes: Hden_0808 (D8JTR3), Hden_0809 (D8JTR4)
  a 2'-deoxyribonucleoside 5'-diphosphate + [thioredoxin]-disulfide + H2O = a ribonucleoside 5'-diphosphate + [thioredoxin]-dithiol [RHEA:23252]

Pathway: DNA replication (genetic information processing) in Hyphomicrobium denitrificans ATCC 51888.
